Protein biosynthesis > organelle machinery > plastidial ribosome > small ribosomal subunit proteome > component psRPS17
Glycine max, MapMan bin assignment (PLAZA 5.0)

Identifier: 17.7.2.2.17
Parent bin: Protein biosynthesis > organelle machinery > plastidial ribosome > small ribosomal subunit proteome

Genes assigned to this bin (2):
- LOC100789205 (30S ribosomal protein S17, chloroplastic)
- LOC100782488 (30S ribosomal protein S17, chloroplastic)
